Lipid IV(A) biosynthesis in Flavobacterium suncheonense GH29-5 = DSM 17707

Class: Glycolipid biosynthesis. Proteins placed by automatic annotation (unreviewed entries).

Sub-pathway: lipid IV(A) from (3R)-3-hydroxytetradecanoyl-[acyl-carrier-protein] and UDP-N-acetyl-alpha-D-glucosamine
Step 2 of 6: UDP-3-O-acyl-N-acetylglucosamine deacetylase (EC 3.5.1.108); 3-hydroxyacyl-[acyl-carrier-protein] dehydratase (EC 4.2.1.59). Genes: fabZ (Q764_05330, A0A0A2MEH7)
  a UDP-3-O-[(3R)-3-hydroxyacyl]-N-acetyl-alpha-D-glucosamine + H2O = a UDP-3-O-[(3R)-3-hydroxyacyl]-alpha-D-glucosamine + acetate [RHEA:67816]
  a (3R)-hydroxyacyl-[ACP] = a (2E)-enoyl-[ACP] + H2O [RHEA:13097]
Step 6 of 6: tetraacyldisaccharide 4'-kinase (EC 2.7.1.130). Genes: lpxK (Q764_04200, A0A0A2MDB5)
  a lipid A disaccharide + ATP = a lipid IVA + ADP + H(+) [RHEA:67840]
